A KEGG organism pathway
Organism: Micropruina glycogenica (Prokaryotes > Bacteria > Actinomycetota > Micropruina)
Projected from a reference pathway through KEGG orthologs, so not all of it need apply to this organism.

Reactions
- Propanoyl-CoA <=> Propenoyl-CoA. Propanoyl-CoA + Oxygen <=> Propenoyl-CoA + Hydrogen peroxide (R12356, EC 1.3.3.6). Catalysed by acyl-CoA oxidase: MPLG2_3865.
- beta-Alanine <=> 3-Oxopropanoate. beta-Alanine + 2-Oxoglutarate <=> 3-Oxopropanoate + L-Glutamate (R00908, EC 2.6.1.19). Catalysed by 4-aminobutyrate aminotransferase / (S)-3-amino-2-methylpropionate transaminase / 5-aminovalerate transaminase: gabT (MPLG2_1628).
- 3-Aminopropanal => beta-Alanine. 3-Aminopropanal + NAD+ + H2O <=> beta-Alanine + NADH + H+ (R00904, EC 1.2.1.3). Catalysed by aldehyde dehydrogenase (NAD+): dhaS (MPLG2_0028).
- 4-Aminobutyraldehyde => 4-Aminobutanoate. 4-Aminobutyraldehyde + NAD+ + H2O <=> 4-Aminobutanoate + NADH + H+ (R02549, EC 1.2.1.3). Catalysed by aldehyde dehydrogenase (NAD+): dhaS.

This pathway is beta-Alanine metabolism - Micropruina glycogenica.
KEGG pathway mgg00410
Class: Metabolism > Metabolism of other amino acids
